Organism: Mycolicibacterium tusciae. Proteins placed by automatic annotation (unreviewed entries).

Sub-pathway: phenylpyruvate from prephenate
Step 1 of 1: prephenate dehydratase (EC 4.2.1.51). Genes: pheA (BST47_21900, A0A1X0JJG8)
  prephenate + H(+) = 3-phenylpyruvate + CO2 + H2O [RHEA:21648]

Pathway: L-phenylalanine biosynthesis (amino-acid biosynthesis) in Mycolicibacterium tusciae.
